One subsystem of EMBL GEMs Nocardia pneumoniae NBRC 100136, a genome-scale metabolic model of Nocardia pneumoniae NBRC 100136: 51 reactions and 43 genes.
The model file names no subsystems; reactions are grouped by the subsystem or pathway that their identifiers have in BiGG, VMH, KEGG or MetaCyc, so a group may be only a fragment of its pathway.

- Butanoyl-CoA + FAD ⇌ Crotonoyl-CoA + FADH2 in the cytosol. Acyl-CoA dehydrogenase (butanoyl-CoA) (EC 1.3.99.3), encoded by WP_040774869.1 or WP_040778816.1 or WP_040780390.1 or WP_040781306.1 or WP_040782008.1 or WP_040784666.1 or WP_040784725.1 or WP_040786283.1.
- (S)-3-Hydroxybutanoyl-CoA ⇌ Crotonoyl-CoA + H2O in the cytosol. 3-hydroxyacyl-CoA dehydratase (3-hydroxybutanoyl-CoA) (EC 4.2.1.55), encoded by WP_040773201.1 or WP_040773446.1 or WP_040774764.1 or WP_040774937.1 or WP_040775177.1 or WP_040778198.1 or WP_040779186.1 or WP_051022074.1 or WP_051022394.1.
- FAD + Hexanoyl-CoA (n-C6:0CoA) ⇌ FADH2 + Trans-Hex-2-enoyl-CoA in the cytosol. Acyl-CoA dehydrogenase (hexanoyl-CoA) (EC 1.3.99.3), encoded by WP_040774869.1 or WP_040778816.1 or WP_040780390.1 or WP_040781306.1 or WP_040782008.1 or WP_040784666.1 or WP_040784725.1 or WP_040786283.1.
- (S)-3-Hydroxyhexanoyl-CoA ⇌ H2O + Trans-Hex-2-enoyl-CoA in the cytosol. 3-hydroxyacyl-CoA dehydratase (3-hydroxyhexanoyl-CoA) (EC 4.2.1.74), encoded by WP_040773201.1 or WP_040773446.1 or WP_040774764.1 or WP_040774937.1 or WP_040778198.1 or WP_040779186.1 or WP_040782084.1 or WP_051022074.1 or WP_051022394.1.
- FAD + Octanoyl-CoA (n-C8:0CoA) ⇌ FADH2 + Trans-Oct-2-enoyl-CoA in the cytosol. Acyl-CoA dehydrogenase (octanoyl-CoA) (EC 1.3.99.3), encoded by WP_040774869.1 or WP_040780390.1 or WP_040781306.1 or WP_040782008.1 or WP_040784666.1 or WP_040784725.1 or WP_040786283.1.
- (S)-3-Hydroxyoctanoyl-CoA ⇌ H2O + Trans-Oct-2-enoyl-CoA in the cytosol. 3-hydroxyacyl-CoA dehydratase (3-hydroxyoctanoyl-CoA) (EC 4.2.1.74), encoded by WP_040773201.1 or WP_040773446.1 or WP_040774764.1 or WP_040774937.1 or WP_040778198.1 or WP_040779186.1 or WP_040782084.1 or WP_051022074.1 or WP_051022394.1.
- Dodecanoyl-CoA (n-C12:0CoA) + FAD → Trans-Dodec-2-enoyl-CoA + FADH2 in the cytosol. Acyl-CoA dehydrogenase (dodecanoyl-CoA) (EC 1.3.99.3), encoded by WP_040774869.1 or WP_040780390.1 or WP_040781306.1 or WP_040782008.1 or WP_040784666.1 or WP_040784725.1 or WP_040786283.1.
- (S)-3-Hydroxydodecanoyl-CoA ⇌ Trans-Dodec-2-enoyl-CoA + H2O in the cytosol. 3-hydroxyacyl-CoA dehydratase (3-hydroxydodecanoyl-CoA) (EC 4.2.1.74), encoded by WP_040773201.1 or WP_040773446.1 or WP_040774764.1 or WP_040774937.1 or WP_040778198.1 or WP_040779186.1 or WP_051022074.1 or WP_051022394.1.
- FAD + Tetradecanoyl-CoA (n-C14:0CoA) ⇌ FADH2 + Trans-Tetradec-2-enoyl-CoA in the cytosol. Acyl-CoA dehydrogenase (tetradecanoyl-CoA) (EC 1.3.99.3), encoded by WP_040774869.1 or WP_040780390.1 or WP_040781306.1 or WP_040782008.1 or WP_040784666.1 or WP_040784725.1 or WP_040786283.1.
- Tetradecenoyl-CoA (n-C14:1CoA) ⇌ Trans-Tetradec-2-enoyl-CoA in the cytosol. 3-cis-2-trans-enoyl-CoA isomerase (EC 5.3.3.8), encoded by WP_040773201.1 or WP_040773446.1 or WP_040774764.1 or WP_040778198.1 or WP_040779186.1 or WP_051022074.1 or WP_051022394.1.
- (S)-3-Hydroxytetradecanoyl-CoA ⇌ H2O + Trans-Tetradec-2-enoyl-CoA in the cytosol. 3-hydroxyacyl-CoA dehydratase (3-hydroxytetradecanoyl-CoA) (EC 4.2.1.74), encoded by WP_040773201.1 or WP_040773446.1 or WP_040774764.1 or WP_040774937.1 or WP_040778198.1 or WP_040779186.1 or WP_040782084.1 or WP_051022074.1 or WP_051022394.1.
- FAD + Stearoyl-CoA (n-C18:0CoA) ⇌ FADH2 + Trans-Octadec-2-enoyl-CoA in the cytosol. Acyl-CoA dehydrogenase (octadecanoyl-CoA), encoded by WP_040774869.1 or WP_040780390.1 or WP_040781306.1 or WP_040782008.1 or WP_040784666.1 or WP_040784725.1 or WP_040786283.1.
- Octadecenoyl-CoA (n-C18:1CoA) ⇌ Trans-Octadec-2-enoyl-CoA in the cytosol. 3-cis-2-trans-enoyl-CoA isomerase (EC 5.3.3.8), encoded by WP_040773201.1 or WP_040773446.1 or WP_040774764.1 or WP_040778198.1 or WP_040779186.1 or WP_051022074.1 or WP_051022394.1.
- (S)-3-Hydroxyoctadecanoyl-CoA ⇌ H2O + Trans-Octadec-2-enoyl-CoA in the cytosol. 3-hydroxyacyl-CoA dehydratase (3-hydroxyoctadecanoyl-CoA) (EC 4.2.1.134), encoded by WP_040773201.1 or WP_040773446.1 or WP_040774764.1 or WP_040778198.1 or WP_040779186.1 or WP_051022074.1 or WP_051022394.1.
- Hexadecenoyl-CoA (n-C16:1CoA) ⇌ Trans-Hexadec-2-enoyl-CoA in the cytosol. 3-cis-2-trans-enoyl-CoA isomerase (EC 5.3.3.8), encoded by WP_040773201.1 or WP_040773446.1 or WP_040774764.1 or WP_040778198.1 or WP_040779186.1 or WP_051022074.1 or WP_051022394.1.
- FAD + Palmitoyl-CoA (n-C16:0CoA) ⇌ FADH2 + Trans-Hexadec-2-enoyl-CoA in the cytosol. Acyl-CoA dehydrogenase (hexadecanoyl-CoA) (EC 1.3.99.3), encoded by WP_040774869.1 or WP_040780390.1 or WP_040781306.1 or WP_040782008.1 or WP_040784666.1 or WP_040784725.1 or WP_040786283.1.
- (S)-3-Hydroxyhexadecanoyl-CoA ⇌ H2O + Trans-Hexadec-2-enoyl-CoA in the cytosol. 3-hydroxyacyl-CoA dehydratase (3-hydroxyhexadecanoyl-CoA) (EC 4.2.1.74), encoded by WP_040773201.1 or WP_040773446.1 or WP_040774764.1 or WP_040774937.1 or WP_040778198.1 or WP_040779186.1 or WP_040782084.1 or WP_051022074.1 or WP_051022394.1.
- 2 Acetyl-CoA ⇌ Acetoacetyl-CoA + CoA in the cytosol. Acetyl-CoA C-acetyltransferase (EC 2.3.1.9), encoded by WP_040773601.1 or WP_040774638.1 or WP_040775086.1 or WP_040778184.1 or WP_040781067.1 or WP_040782547.1 or WP_040784732.1 or WP_040784852.1.
- Acetoacetyl-CoA + H+ + NADH ⇌ (S)-3-Hydroxybutanoyl-CoA + NAD+ in the cytosol. 3-hydroxyacyl-CoA dehydrogenase (acetoacetyl-CoA) (EC 1.1.1.35), encoded by WP_040774764.1.
- (S)-3-Hydroxybutanoyl-CoA + NAD+ → Acetoacetyl-CoA + H+ + NADH in the cytosol. 3-hydroxyacyl-CoA dehydrogenase (acetoacetyl-CoA) (EC 1.1.1.35), encoded by WP_040772883.1 or WP_040774764.1 or WP_040775177.1.
- Acetoacetyl-CoA + CoA → 2 Acetyl-CoA in the cytosol. 3-ketoacyl-CoA thiolase (EC 2.3.1.9), encoded by WP_040784732.1 or WP_040784852.1.
- Acetyl-CoA + Butanoyl-CoA ⇌ 3-Oxohexanoyl-CoA + CoA in the cytosol. Acetyl-CoA C-acyltransferase (butanoyl-CoA) (r) (EC 2.3.1.9), encoded by WP_040773601.1 or WP_040781067.1 or WP_040782547.1 or WP_040784732.1 or WP_040784852.1.
- 3-Oxohexanoyl-CoA + H+ + NADH ⇌ (S)-3-Hydroxyhexanoyl-CoA + NAD+ in the cytosol. 3-hydroxyacyl-CoA dehydrogenase (3-oxohexanoyl-CoA) (EC 1.1.1.35), encoded by WP_040774764.1.
- (S)-3-Hydroxyhexanoyl-CoA + NAD+ → 3-Oxohexanoyl-CoA + H+ + NADH in the cytosol. 3-hydroxyacyl-CoA dehydrogenase (3-oxohexanoyl-CoA) (EC 1.1.1.35), encoded by WP_040772883.1 or WP_040774764.1.
- Acetyl-CoA + Hexanoyl-CoA (n-C6:0CoA) ⇌ 3-Oxooctanoyl-CoA + CoA in the cytosol. Acetyl-CoA C-acyltransferase (hexanoyl-CoA) (r) (EC 2.3.1.9), encoded by WP_040773601.1 or WP_040782547.1 or WP_040784732.1 or WP_040784852.1.
- 3-Oxooctanoyl-CoA + H+ + NADH ⇌ (S)-3-Hydroxyoctanoyl-CoA + NAD+ in the cytosol. 3-hydroxyacyl-CoA dehydrogenase (3-oxooctanoyl-CoA) (EC 1.1.1.35), encoded by WP_040774764.1.
- (S)-3-Hydroxyoctanoyl-CoA + NAD+ → 3-Oxooctanoyl-CoA + H+ + NADH in the cytosol. 3-hydroxyacyl-CoA dehydrogenase (3-oxooctanoyl-CoA) (EC 1.1.1.35), encoded by WP_040772883.1 or WP_040774764.1.
- Acetyl-CoA + Octanoyl-CoA (n-C8:0CoA) ⇌ 3-Oxodecanoyl-CoA + CoA in the cytosol. Acetyl-CoA C-acyltransferase (octanoyl-CoA) (r) (EC 2.3.1.9), encoded by WP_040773601.1 or WP_040782547.1 or WP_040784732.1 or WP_040784852.1.
- 3-Oxodecanoyl-CoA + H+ + NADH ⇌ (S)-3-Hydroxydecanoyl-CoA + NAD+ in the cytosol. 3-hydroxyacyl-CoA dehydrogenase (3-oxodecanoyl-CoA) (EC 1.1.1.35), encoded by WP_040774764.1.
- (S)-3-Hydroxydecanoyl-CoA ⇌ Trans-Dec-2-enoyl-CoA + H2O in the cytosol. 3-hydroxyacyl-CoA dehydratase (3-hydroxydecanoyl-CoA) (EC 4.2.1.74), encoded by WP_040773201.1 or WP_040773446.1 or WP_040774764.1 or WP_040774937.1 or WP_040778198.1 or WP_040779186.1 or WP_040782084.1 or WP_051022074.1 or WP_051022394.1.
- Decanoyl-CoA (n-C10:0CoA) + FAD ⇌ Trans-Dec-2-enoyl-CoA + FADH2 in the cytosol. Acyl-CoA dehydrogenase (decanoyl-CoA) (EC 1.3.99.3), encoded by WP_040774869.1 or WP_040780390.1 or WP_040781306.1 or WP_040782008.1 or WP_040784666.1 or WP_040784725.1 or WP_040786283.1.
- (S)-3-Hydroxydecanoyl-CoA + NAD+ → 3-Oxodecanoyl-CoA + H+ + NADH in the cytosol. 3-hydroxyacyl-CoA dehydrogenase (3-oxodecanoyl-CoA) (EC 1.1.1.35), encoded by WP_040772883.1 or WP_040774764.1.
- Acetyl-CoA + Dodecanoyl-CoA (n-C12:0CoA) ⇌ 3-Oxotetradecanoyl-CoA + CoA in the cytosol. Acetyl-CoA C-acyltransferase (dodecanoyl-CoA) (r) (EC 2.3.1.9), encoded by WP_040773601.1 or WP_040782547.1 or WP_040784732.1 or WP_040784852.1.
- 3-Oxotetradecanoyl-CoA + H+ + NADH ⇌ (S)-3-Hydroxytetradecanoyl-CoA + NAD+ in the cytosol. 3-hydroxyacyl-CoA dehydrogenase (3-oxotetradecanoyl-CoA) (EC 1.1.1.35), encoded by WP_040774764.1.
- (S)-3-Hydroxytetradecanoyl-CoA + NAD+ → 3-Oxotetradecanoyl-CoA + H+ + NADH in the cytosol. 3-hydroxyacyl-CoA dehydrogenase (3-oxotetradecanoyl-CoA) (EC 1.1.1.35), encoded by WP_040772883.1 or WP_040774764.1.
- Acetyl-CoA + Tetradecanoyl-CoA (n-C14:0CoA) ⇌ 3-Oxohexadecanoyl-CoA + CoA in the cytosol. Acetyl-CoA C-acyltransferase (tetradecanoyl-CoA) (r) (EC 2.3.1.9), encoded by WP_040773601.1 or WP_040782547.1 or WP_040784732.1 or WP_040784852.1.
- 3-Oxohexadecanoyl-CoA + H+ + NADH ⇌ (S)-3-Hydroxyhexadecanoyl-CoA + NAD+ in the cytosol. 3-hydroxyacyl-CoA dehydrogenase (3-oxohexadecanoyl-CoA) (EC 1.1.1.35), encoded by WP_040774764.1.
- (S)-3-Hydroxyhexadecanoyl-CoA + NAD+ → 3-Oxohexadecanoyl-CoA + H+ + NADH in the cytosol. 3-hydroxyacyl-CoA dehydrogenase (3-oxohexadecanoyl-CoA) (EC 1.1.1.35), encoded by WP_040772883.1 or WP_040774764.1.
- 3-Oxooctadecanoyl-CoA + CoA ⇌ Acetyl-CoA + Palmitoyl-CoA (n-C16:0CoA) in the cytosol. Acetyl-CoA acyltransferase (hexadecanoyl-CoA), (r), encoded by WP_040773601.1 or WP_040784732.1 or WP_040784852.1.
- Acetyl-CoA + ATP + Bicarbonate → ADP + H+ + Malonyl-CoA + Phosphate in the cytosol. Acetyl-CoA carboxylase (EC 6.4.1.2), encoded by (WP_040772707.1 and WP_040781806.1) or (WP_040774124.1 and WP_040774851.1) or (WP_040774848.1 and WP_040774851.1) or (WP_040781387.1 and WP_040781390.1 and WP_040781420.1) or (WP_040781387.1 and WP_040781390.1 and WP_083889634.1).
- Acyl carrier protein + Malonyl-CoA ⇌ CoA + Malonyl-[acyl-carrier protein] in the cytosol. Malonyl-CoA-ACP transacylase (EC 2.3.1.86), encoded by WP_040776185.1 or WP_051023400.1 or (WP_051023046.1 and WP_051023400.1).
- Acetyl-ACP + H+ + Malonyl-[acyl-carrier protein] → Acyl carrier protein + Acetoacetyl-ACP + CO2 in the cytosol. Beta-ketoacyl-ACP synthase (EC 2.3.1.86), encoded by WP_040779819.1 or WP_040781394.1 or WP_040783281.1.
- Acyl carrier protein + Acetyl-CoA ⇌ Acetyl-ACP + CoA in the cytosol. Acetyl-CoA ACP transacylase (EC 2.3.1.86), encoded by WP_040779819.1 or WP_040781394.1 or WP_040783281.1.
- Acetyl-CoA + H+ + Malonyl-[acyl-carrier protein] → Acetoacetyl-ACP + CO2 + CoA in the cytosol. Beta-ketoacyl-ACP synthase (2) (EC 2.3.1.180), encoded by WP_040779819.1 or WP_040781394.1 or WP_040783281.1.
- Dodecanoyl-ACP (n-C12:0ACP) + 2 H+ + Malonyl-[acyl-carrier protein] + NADPH → (R)-3-Hydroxytetradecanoyl-[acyl-carrier protein] + Acyl carrier protein + CO2 + NADP+ in the cytosol. 3-hydroxy-myristoyl-ACP synthesis, encoded by WP_040778814.1 and WP_040781394.1.
- H+ + Malonyl-[acyl-carrier protein] → Acetyl-ACP + CO2 in the cytosol. Malonyl-ACP decarboxylase (EC 4.1.1.87), encoded by WP_040779819.1 or WP_040781394.1 or WP_040783281.1.
- 3-Oxododecanoyl-CoA + CoA → Acetyl-CoA + Decanoyl-CoA (n-C10:0CoA) in the cytosol. Acetyl-CoA C-acyltransferase (decanoyl-CoA) (r) (EC 2.3.1.9), encoded by WP_040773601.1 or WP_040782547.1 or WP_040784732.1 or WP_040784852.1.
- 3-Oxododecanoyl-CoA + H+ + NADH ⇌ (S)-3-Hydroxydodecanoyl-CoA + NAD+ in the cytosol. 3-hydroxyacyl-CoA dehydrogenase (3-oxododecanoyl-CoA) (EC 1.1.1.35), encoded by WP_040774764.1.
- (S)-3-Hydroxydodecanoyl-CoA + NAD+ → 3-Oxododecanoyl-CoA + H+ + NADH in the cytosol. 3-hydroxyacyl-CoA dehydrogenase (3-oxododecanoyl-CoA) (EC 1.1.1.35), encoded by WP_040772883.1 or WP_040774764.1.
- 3-Oxooctadecanoyl-CoA + H+ + NADH ⇌ (S)-3-Hydroxyoctadecanoyl-CoA + NAD+ in the cytosol. 3-hydroxyacyl-CoA dehydrogenase (3-oxooctadecanoyl-CoA), peroxisomal (EC 1.1.1.35), encoded by WP_040774764.1.
- (S)-3-Hydroxyoctadecanoyl-CoA + NAD+ → 3-Oxooctadecanoyl-CoA + H+ + NADH in the cytosol. 3-hydroxyacyl-CoA dehydrogenase (3-oxooctadecanoyl-CoA) (EC 1.1.1.35), encoded by WP_040774764.1.

Genes: WP_040773601.1, WP_040774638.1, WP_040775086.1, WP_040778184.1, WP_040781067.1, WP_040782547.1, WP_040784732.1, WP_040784852.1, WP_040772707.1, WP_040781806.1, WP_040774124.1, WP_040774851.1, WP_040774848.1, WP_040781387.1, WP_040781390.1, WP_040781420.1, WP_083889634.1, WP_040774869.1, WP_040778816.1, WP_040780390.1, WP_040781306.1, WP_040782008.1, WP_040784666.1, WP_040784725.1, WP_040786283.1, WP_040779819.1, WP_040781394.1, WP_040783281.1, WP_040773201.1, WP_040773446.1, WP_040774764.1, WP_040778198.1, WP_040779186.1, WP_051022074.1, WP_051022394.1, WP_040774937.1, WP_040775177.1, WP_040782084.1, WP_040772883.1, WP_040778814.1, WP_040776185.1, WP_051023400.1, WP_051023046.1

Subsystem: Membrane Lipid Metabolism